Protein export - Lancefieldella parvula
KEGG pathway apv03060
Organism: Lancefieldella parvula (Prokaryotes > Bacteria > Actinomycetota > Lancefieldella)
Projected from a reference pathway through KEGG orthologs, so not all of it need apply to this organism.
Class: Genetic Information Processing > Folding, sorting and degradation

## Genes
Apar_1141: preprotein translocase, SecY subunit [K03076]
Apar_1176: preprotein translocase, SecE subunit [K03073]
Apar_0921: preprotein translocase, SecG subunit [K03075]
Apar_1067: preprotein translocase, YajC subunit [K03210]
Apar_1366: 60 kDa inner membrane insertion protein [K03217]
Apar_0286: 60 kDa inner membrane insertion protein [K03217]
Apar_1290: preprotein translocase, SecA subunit [K03070; EC 7.4.2.8]
Apar_0849: signal recognition particle protein [K03106; EC 3.6.5.4]
ffs (Apar_R0047): SRP RNA; RNA component of signal recognition particle [K01983]
Apar_0850: signal recognition particle-docking protein FtsY [K03110]
Apar_1189: twin-arginine translocation protein, TatA/E family subunit [K03116]
Apar_1095: sec-independent translocation protein mttA/Hcf106 [K03117]
Apar_1094: Sec-independent protein translocase, TatC subunit [K03118]
Apar_0692: signal peptidase I [K03100; EC 3.4.21.89]
Apar_0840: lipoprotein signal peptidase [K03101; EC 3.4.23.36]
